# Glycolysis / Gluconeogenesis - Sporanaerobacter sp. UW_FK_SPOR1_1
KEGG pathway spok00010
Organism: Sporanaerobacter sp. UW_FK_SPOR1_1 (Prokaryotes > Bacteria > other Bacillota > Sporanaerobacter)
Derived from the reference map by orthology, which does not show that the pathway is active here.
Only part of this genome's gene assignments is listed here.
Class: Metabolism > Carbohydrate metabolism

Gluconeogenesis, oxaloacetate => fructose-6P (module M00003, complete in this genome)
(1) Oxaloacetate => Phosphoenolpyruvate. GTP + Oxaloacetate <=> GDP + Phosphoenolpyruvate + CO2 (R00431, EC 4.1.1.32). Catalysed by phosphoenolpyruvate carboxykinase (GTP): ACFWUA_02355. Alternatively: ITP + Oxaloacetate <=> IDP + Phosphoenolpyruvate + CO2 (R00726, EC 4.1.1.32). Catalysed by phosphoenolpyruvate carboxykinase (GTP): ACFWUA_02355.
(2) Phosphoenolpyruvate <=> 2-Phospho-D-glycerate. 2-Phospho-D-glycerate <=> Phosphoenolpyruvate + H2O (R00658, EC 4.2.1.11). Catalysed by enolase 1/2/3: eno (ACFWUA_08135).
(3) 2-Phospho-D-glycerate <=> 3-Phospho-D-glycerate (R01518, EC 5.4.2.12). Catalysed by 2,3-bisphosphoglycerate-independent phosphoglycerate mutase: gpmI (ACFWUA_08130).
(4) 3-Phospho-D-glycerate <=> 3-Phospho-D-glyceroyl phosphate. Reaction R01512.
(5) 3-Phospho-D-glyceroyl phosphate <=> D-Glyceraldehyde 3-phosphate. D-Glyceraldehyde 3-phosphate + Orthophosphate + NAD+ <=> 3-Phospho-D-glyceroyl phosphate + NADH + H+ (R01061, EC 1.2.1.59). Catalysed by glyceraldehyde-3-phosphate dehydrogenase (NAD(P)+) (phosphorylating): gap (ACFWUA_08115). Alternatively: D-Glyceraldehyde 3-phosphate + Orthophosphate + NADP+ <=> 3-Phospho-D-glyceroyl phosphate + NADPH + H+ (R01063, EC 1.2.1.59). Catalysed by glyceraldehyde-3-phosphate dehydrogenase (NAD(P)+) (phosphorylating): gap.
(6) D-Glyceraldehyde 3-phosphate <=> Glycerone phosphate (R01015, EC 5.3.1.1). Catalysed by triosephosphate isomerase (TIM): tpiA (ACFWUA_08125).
(7) Glycerone phosphate + D-Glyceraldehyde 3-phosphate <=> D-Fructose 1,6-bisphosphate. Reaction R01068.
(8) D-Fructose 1,6-bisphosphate => D-Fructose 6-phosphate. D-Fructose 1,6-bisphosphate + H2O <=> D-Fructose 6-phosphate + Orthophosphate (R00762, EC 3.1.3.11). Catalysed by fructose-1,6-bisphosphatase II: glpX (ACFWUA_03295).

Glycolysis (Embden-Meyerhof pathway), glucose => pyruvate (module M00001, complete in this genome)
(1) alpha-D-Glucose => alpha-D-Glucose 6-phosphate. Reaction R01786 or R02189 or R09085.
(2) alpha-D-Glucose 6-phosphate <=> D-Fructose 6-phosphate. Reaction R13199.
(3) D-Fructose 6-phosphate => D-Fructose 1,6-bisphosphate. ATP + D-Fructose 6-phosphate <=> ADP + D-Fructose 1,6-bisphosphate (R00756, EC 2.7.1.11). Catalysed by 6-phosphofructokinase 1: pfkA (ACFWUA_01570).
(4) D-Fructose 1,6-bisphosphate <=> Glycerone phosphate + D-Glyceraldehyde 3-phosphate. Reaction R01068.
(5) Glycerone phosphate <=> D-Glyceraldehyde 3-phosphate. Reaction R01015 (tpiA), as in step 6 of module M00003.
(6) D-Glyceraldehyde 3-phosphate <=> 3-Phospho-D-glyceroyl phosphate. Reaction R01061 (gap), as in step 5 of module M00003. Alternatively: Reaction R01063 (gap), as in step 5 of module M00003.
(7) 3-Phospho-D-glyceroyl phosphate <=> 3-Phospho-D-glycerate. Reaction R01512.
(8) 3-Phospho-D-glycerate <=> 2-Phospho-D-glycerate. Reaction R01518 (gpmI), as in step 3 of module M00003.
(9) 2-Phospho-D-glycerate <=> Phosphoenolpyruvate. Reaction R00658 (eno), as in step 2 of module M00003.
(10) Phosphoenolpyruvate => Pyruvate. ATP + Pyruvate <=> ADP + Phosphoenolpyruvate (R00200, EC 2.7.1.40). Catalysed by pyruvate kinase: pyk (ACFWUA_01565).

Further reactions
- Pyruvate <=> Acetyl-CoA. 2 Reduced ferredoxin + Acetyl-CoA + CO2 + 2 H+ <=> 2 Oxidized ferredoxin + Pyruvate + CoA (R01196, EC 1.2.7.1). Catalysed by pyruvate-ferredoxin/flavodoxin oxidoreductase: nifJ (ACFWUA_00515), nifJ (ACFWUA_01660).
- (S)-Lactate <=> Pyruvate. (S)-Lactate + NAD+ <=> Pyruvate + NADH + H+ (R00703, EC 1.1.1.27). Catalysed by L-lactate dehydrogenase: ACFWUA_05510.
- D-Glucose => alpha-D-Glucose 6-phosphate. Protein N(pi)-phospho-L-histidine + D-Glucose <=> Protein histidine + alpha-D-Glucose 6-phosphate (R02738, EC 2.7.1.199). Catalysed by sugar PTS system EIIA component: ACFWUA_00570, ACFWUA_00600.
- Salicin => Salicin 6-phosphate. Protein N(pi)-phospho-L-histidine + Salicin <=> Protein histidine + Salicin 6-phosphate (R04394, EC 2.7.1.-). Catalysed by sugar PTS system EIIA component: ACFWUA_00570, ACFWUA_00600.
- Arbutin => Arbutin 6-phosphate. Protein N(pi)-phospho-L-histidine + Arbutin <=> Protein histidine + Arbutin 6-phosphate (R05132, EC 2.7.1.-). Catalysed by sugar PTS system EIIA component: ACFWUA_00570, ACFWUA_00600.

Modules complete in this genome
- Glycolysis, core module involving three-carbon compounds (M00002)
- Gluconeogenesis, oxaloacetate => fructose-6P (M00003)
- Glycolysis (Embden-Meyerhof pathway), glucose => pyruvate (M00001)
- Pyruvate oxidation, pyruvate => acetyl-CoA (M00307)
